Purine metabolism - Enterobacteriaceae endosymbiont of Plateumaris pusilla
KEGG pathway eep00230
Organism: Enterobacteriaceae endosymbiont of Plateumaris pusilla (Prokaryotes > Bacteria > Enterobacteria > unclassified Enterobacteriaceae)
The steps and any description are KEGG's general ones. This genome's genes are matched to them by orthology.
Class: Metabolism > Nucleotide metabolism

## Adenine ribonucleotide biosynthesis, IMP => ADP,ATP (module M00049, partly present)
Step 1: IMP => N6-(1,2-Dicarboxyethyl)-AMP. GTP + IMP + L-Aspartate <=> GDP + Orthophosphate + N6-(1,2-Dicarboxyethyl)-AMP (R01135, EC 6.3.4.4). Catalysed by adenylosuccinate synthase: GJT83_00910.
Step 2: N6-(1,2-Dicarboxyethyl)-AMP => AMP. N6-(1,2-Dicarboxyethyl)-AMP <=> Fumarate + AMP (R01083, EC 4.3.2.2). Catalysed by adenylosuccinate lyase: purB (GJT83_02300).
Step 3: AMP <=> ADP. ATP + AMP <=> 2 ADP (R00127, EC 2.7.4.3). Catalysed by adenylate kinase: GJT83_00290.
Step 4: ADP <=> ATP. Reaction R00331. No gene is listed for this step.

## Further reactions
- 1-(5'-Phosphoribosyl)-5-amino-4-(N-succinocarboxamide)-imidazole <=> 1-(5'-Phosphoribosyl)-5-amino-4-imidazolecarboxamide. 1-(5'-Phosphoribosyl)-5-amino-4-(N-succinocarboxamide)-imidazole <=> Fumarate + 1-(5'-Phosphoribosyl)-5-amino-4-imidazolecarboxamide (R04559, EC 4.3.2.2). Catalysed by adenylosuccinate lyase: purB.
- 1-(5'-Phosphoribosyl)-5-amino-4-imidazolecarboxamide => 1-(5'-Phosphoribosyl)-5-formamido-4-imidazolecarboxamide. 10-Formyltetrahydrofolate + 1-(5'-Phosphoribosyl)-5-amino-4-imidazolecarboxamide <=> Tetrahydrofolate + 1-(5'-Phosphoribosyl)-5-formamido-4-imidazolecarboxamide (R04560, EC 2.1.2.3). Catalysed by phosphoribosylaminoimidazolecarboxamide formyltransferase / IMP cyclohydrolase: purH (GJT83_01030).
- 1-(5'-Phosphoribosyl)-5-formamido-4-imidazolecarboxamide <=> IMP. IMP + H2O <=> 1-(5'-Phosphoribosyl)-5-formamido-4-imidazolecarboxamide (R01127, EC 3.5.4.10). Catalysed by phosphoribosylaminoimidazolecarboxamide formyltransferase / IMP cyclohydrolase: purH.
- GMP <=> GDP. ATP + GMP <=> ADP + GDP (R00332, EC 2.7.4.8). Catalysed by guanylate kinase: GJT83_02360.
- D-Ribose 5-phosphate => 5-Phospho-alpha-D-ribose 1-diphosphate. ATP + D-Ribose 5-phosphate <=> AMP + 5-Phospho-alpha-D-ribose 1-diphosphate (R01049, EC 2.7.6.1). Catalysed by ribose-phosphate pyrophosphokinase: prs (GJT83_00535).
- dAMP <=> dADP. ATP + dAMP <=> ADP + dADP (R01547, EC 2.7.4.3). Catalysed by adenylate kinase: GJT83_00290.
- P1,P4-Bis(5'-adenosyl)tetraphosphate => ADP. P1,P4-Bis(5'-adenosyl)tetraphosphate + H2O <=> 2 ADP (R00125, EC 3.6.1.41). Catalysed by bis(5'-nucleosyl)-tetraphosphatase (symmetrical): GJT83_00850.
- ADP => dADP. dADP + Thioredoxin disulfide + H2O <=> Thioredoxin + ADP (R02017, EC 1.17.4.1). Catalysed by ribonucleoside-diphosphate reductase alpha chain: nrdA (GJT83_02175); ribonucleoside-diphosphate reductase beta chain: nrdB (GJT83_02180).
- GDP => dGDP. dGDP + Thioredoxin disulfide + H2O <=> GDP + Thioredoxin (R02019, EC 1.17.4.1). Catalysed by ribonucleoside-diphosphate reductase alpha chain: nrdA; ribonucleoside-diphosphate reductase beta chain: nrdB.
- dGMP <=> dGDP. ATP + dGMP <=> ADP + dGDP (R02090, EC 2.7.4.8). Catalysed by guanylate kinase: GJT83_02360.
- N6-Succino-2-amino-2'-deoxyadenylate => dZMP. N6-Succino-2-amino-2'-deoxyadenylate <=> dZMP + Fumarate (R12851, EC 4.3.2.2). Catalysed by adenylosuccinate lyase: purB.
- dZMP => dZDP. dZMP + ATP <=> dZDP + ADP (R12852, EC 2.7.4.8). Catalysed by guanylate kinase: GJT83_02360.

## Compounds on the reference map, across all species
ATP; ADP; CO2; Ammonia; AMP; GDP; Glycine; DNA; GTP; RNA; Glyoxylate; 3'-Phosphoadenylyl sulfate; Adenosine 3',5'-bisphosphate; Sulfate; L-Glutamine; ITP; Urea; IDP; D-Ribose 5-phosphate; 5-Phospho-alpha-D-ribose 1-diphosphate; IMP; dATP; GMP; Adenine; Carbamoyl phosphate; dADP; Oxalate; Adenosine; Adenylyl sulfate; Guanine; Hypoxanthine; dGTP; HCO3-; Inosine; ADP-ribose; Deoxyguanosine; dAMP; dGDP; dGMP; Urate; Xanthine; Guanosine; Allantoate; Deoxyadenosine; 3',5'-Cyclic AMP; (S)-Ureidoglycolate; alpha-D-Ribose 1-phosphate; Xanthosine 5'-phosphate; XTP; Oxalureate; 3',5'-Cyclic GMP; Guanosine 3',5'-bis(diphosphate); P1,P4-Bis(5'-adenosyl)tetraphosphate; P1,P4-Bis(5'-guanosyl) tetraphosphate; dIDP; dITP; 3'-AMP; Oxamate; Xanthosine; (S)-Ureidoglycine; (R)(-)-Allantoin; (S)-Allantoin; 2',3'-Cyclic AMP; N-Formiminoglycine; 5-Phosphoribosylamine; Aminoimidazole ribotide; Adenosine tetraphosphate; Inosine 5'-tetraphosphate; N6-(1,2-Dicarboxyethyl)-AMP; 5'-Phosphoribosylglycinamide; 5-Amino-4-imidazolecarboxyamide; 5'-Phosphoribosyl-N-formylglycinamide; P1,P4-Bis(5'-xanthosyl) tetraphosphate; Guanosine 3'-diphosphate 5'-triphosphate; 2-(Formamido)-N1-(5'-phosphoribosyl)acetamidine; 1-(5'-Phosphoribosyl)-5-amino-4-imidazolecarboxamide; 1-(5'-Phosphoribosyl)-5-formamido-4-imidazolecarboxamide; 1-(5-Phospho-D-ribosyl)-5-amino-4-imidazolecarboxylate; 1-(5'-Phosphoribosyl)-5-amino-4-(N-succinocarboxamide)-imidazole; 5-Aminoimidazole; Deoxyinosine; Urate-3-ribonucleoside; 5-Ureido-4-imidazole carboxylate; 5-Amino-4-imidazole carboxylate; Acetyl adenylate; Guanosine 3'-phosphate; 2',3'-Cyclic GMP; Imidazolone; 2'-Deoxyinosine 5'-phosphate; P1,P3-Bis(5'-adenosyl) triphosphate; 5'-Benzoylphosphoadenosine; 5'-Butyrylphosphoinosine; 5-Hydroxyisourate; 5-Hydroxy-2-oxo-4-ureido-2,5-dihydro-1H-imidazole-5-carboxylate; 5-Carboxyamino-1-(5-phospho-D-ribosyl)imidazole; N6-Succino-2-amino-2'-deoxyadenylate; dZMP; dZDP; dZTP; 8-Hydroxyadenine; 2,8-Dihydroxyadenine

## Modules complete in this genome
- PRPP biosynthesis, ribose-5P => PRPP (M00005)

## Related pathways
- Pentose phosphate pathway; Arginine biosynthesis; Alanine, aspartate and glutamate metabolism; Glycine, serine and threonine metabolism; Histidine metabolism; Glyoxylate and dicarboxylate metabolism; Thiamine metabolism; Riboflavin metabolism
